# Biosynthesis of various siderophores - Mannheimia sp. USDA-ARS-USMARC-1261
KEGG pathway mvr00975
Organism: Mannheimia sp. USDA-ARS-USMARC-1261 (Prokaryotes > Bacteria > other Gammaproteobacteria > Mannheimia)
Projected from a reference pathway through KEGG orthologs, so not all of it need apply to this organism.
Class: Metabolism > Biosynthesis of other secondary metabolites

[Reactions]
* Links L-Aspartate 4-semialdehyde and L-2,4-Diaminobutanoate. L-Glutamate + L-Aspartate 4-semialdehyde <=> 2-Oxoglutarate + L-2,4-Diaminobutanoate (R06977, EC 2.6.1.76). Catalysed by diaminobutyrate-2-oxoglutarate transaminase: X781_21440.
* Links L-2,4-Diaminobutanoate and 1,3-Diaminopropane. L-2,4-Diaminobutanoate <=> 1,3-Diaminopropane + CO2 (R07650, EC 4.1.1.86). Catalysed by L-2,4-diaminobutyrate decarboxylase: X781_21410.
